# Cell cycle organisation > organelle division > plastid division > dynamin-like protein (ARC5)

Organism: Lupinus albus
Source: MapMan bin assignment (PLAZA 5.0)

Genes assigned to this bin (1):
- Lalb_Chr07g0189431

Identifier: 13.6.1.3
Parent bin: Cell cycle organisation > organelle division > plastid division
